Organism: Caldicellulosiruptor changbaiensis. Proteins placed by automatic annotation (unreviewed entries).

Sub-pathway: L-valine from pyruvate
Step 1 of 4: acetolactate synthase (EC 2.2.1.6). Genes: ilvB (ELD05_02615, A0A3T0D3L6), ilvN (ELD05_02620, A0A3T0D410), ilvB (ELD05_10770, A0A3T0D7R3)
  2 pyruvate + H(+) = (2S)-2-acetolactate + CO2 [RHEA:25249]
Step 2 of 4: ketol-acid reductoisomerase (NADP(+)) (EC 1.1.1.86); ketol-acid reductoisomerase [NAD(P)(+)] (EC 1.1.1.383). Genes: ilvC (ELD05_02625, A0A3T0D2X6)
  (2R)-2,3-dihydroxy-3-methylbutanoate + NADP(+) = (2S)-2-acetolactate + NADPH + H(+) [RHEA:22068]
  (2R,3R)-2,3-dihydroxy-3-methylpentanoate + NADP(+) = (S)-2-ethyl-2-hydroxy-3-oxobutanoate + NADPH + H(+) [RHEA:13493]
Step 3 of 4: dihydroxy-acid dehydratase (EC 4.2.1.9). Genes: ilvD (ELD05_10775, A0A3T0D7H8)
  (2R)-2,3-dihydroxy-3-methylbutanoate = 3-methyl-2-oxobutanoate + H2O [RHEA:24809]
  (2R,3R)-2,3-dihydroxy-3-methylpentanoate = (S)-3-methyl-2-oxopentanoate + H2O [RHEA:27694]
Step 4 of 4: branched-chain-amino-acid transaminase (EC 2.6.1.42). Genes: ilvE (ELD05_10780, A0A3T0D7Y0)
  L-valine + 2-oxoglutarate = 3-methyl-2-oxobutanoate + L-glutamate [RHEA:24813]
  L-isoleucine + 2-oxoglutarate = (S)-3-methyl-2-oxopentanoate + L-glutamate [RHEA:24801]
  L-leucine + 2-oxoglutarate = 4-methyl-2-oxopentanoate + L-glutamate [RHEA:18321]

Pathway: L-valine biosynthesis (amino-acid biosynthesis) in Caldicellulosiruptor changbaiensis.
